A KEGG organism pathway
Organism: Agrobacterium salinitolerans (Prokaryotes > Bacteria > Alphaproteobacteria > Agrobacterium)
Derived from the reference map by orthology, which does not show that the pathway is active here.
Only part of this genome's gene assignments is listed here.

Genes:
ffs (CFBP5507_13430): signal recognition particle 4.5S RNA [K01983]
secA (CFBP5507_21365): preprotein translocase subunit SecA [K03070; EC 7.4.2.8]
secB (CFBP5507_13000): preprotein translocase subunit SecB [K03071]
secE (CFBP5507_08705): preprotein translocase subunit SecE [K03073]
secG (CFBP5507_06775): preprotein translocase subunit SecG [K03075]
secY (CFBP5507_08520): preprotein translocase subunit SecY [K03076]
lepB (CFBP5507_03320): signal peptidase I [K03100; EC 3.4.21.89]
lspA (CFBP5507_00090): signal peptidase II [K03101; EC 3.4.23.36]
ffh (CFBP5507_12285): signal recognition particle subunit SRP54 [K03106; EC 3.6.5.4]
ftsY (CFBP5507_12265): fused signal recognition particle receptor [K03110]
tatB (CFBP5507_07155): sec-independent protein translocase protein TatB [K03117]
tatC (CFBP5507_07150): sec-independent protein translocase protein TatC [K03118]
yajC (CFBP5507_06525): preprotein translocase subunit YajC [K03210]
yidC (CFBP5507_00295): YidC/Oxa1 family membrane protein insertase [K03217]
secDF (CFBP5507_06520): SecD/SecF fusion protein [K12257]

This pathway is Protein export - Agrobacterium salinitolerans.
KEGG pathway asal03060
Class: Genetic Information Processing > Folding, sorting and degradation

The protein export is the active transport of proteins from the cytoplasm to the exterior of the cell, or to the periplasmic compartment in Gram-negative bacteria. The sec dependent pathway is the general protein export system that transports newly synthesized proteins into or across the cell membrane. The translocation channel is formed from a conserved trimeric membrane protein complex, called the Sec61/SecY complex. The twin-arginine translocation (Tat) pathway is another protein transport system that transports folded proteins in bacteria, archaea, and chloroplasts. Many Tat systems comprise three functionally different membrane proteins, TatA, TatB, and TatC, but TatA and TatE seem to have overlapping functions, with TatA having by far the more important role.
